Organism: Miscanthus sinensis
Source: MapMan bin assignment (PLAZA 5.0)

Component EXO70 (41):
Misin03G180300, Misin04G199800, Misin05G280100, Misin05G313500, Misin05G410100, Misin05G410200, Misin05G411000, Misin06G256200, Misin06G271300, Misin06G309100, Misin06G309200, Misin06G361800, Misin06G378200, Misin06G378300, Misin06G379100, Misin07G240000, Misin07G260700, Misin07G290800, Misin07G362800, Misin08G142100, Misin09G030500, Misin09G036400, Misin11G043600, Misin11G273600, Misin12G052300,
Misin12G278800, Misin13G023000, Misin13G126300, Misin13G161300, Misin14G005700, Misin14G029500, Misin15G077100, Misin15G201000, Misin16G171700, Misin17G174800, Misin18G249300, Misin19G081300, Misin19G241400, MisinT071600, MisinT216700, MisinT395400

Component SEC3 (4):
Misin01G136600 Misin02G141000 Misin09G109400 Misin10G101100

Component SEC5 (2):
Misin12G080900, Misin11G077100

Component SEC6 (3):
Misin07G479300, Misin08G272700, Misin08G272800

Component SEC8 (2):
Misin03G355100, Misin04G387000

Component SEC10 (2):
Misin15G097500, Misin14G079400

Component SEC15 (6):
Misin01G226200, Misin01G324400, Misin02G219300, Misin02G311800, Misin05G151400, Misin06G142200

Component EXO84 (7):
Misin03G058700, Misin01G042600, Misin07G276000, Misin13G143100, Misin04G073900, Misin03G322300, Misin04G325300

MapMan bin: Vesicle trafficking > exocytic trafficking > Exocyst complex
Identifier: 22.5.1
Parent bin: Vesicle trafficking > exocytic trafficking
Child terms with annotated genes: Vesicle trafficking > exocytic trafficking > Exocyst complex > component EXO70 (41); Vesicle trafficking > exocytic trafficking > Exocyst complex > component SEC3 (4); Vesicle trafficking > exocytic trafficking > Exocyst complex > component SEC5 (2); Vesicle trafficking > exocytic trafficking > Exocyst complex > component SEC6 (3); Vesicle trafficking > exocytic trafficking > Exocyst complex > component SEC8 (2); Vesicle trafficking > exocytic trafficking > Exocyst complex > component SEC10 (2); Vesicle trafficking > exocytic trafficking > Exocyst complex > component SEC15 (6); Vesicle trafficking > exocytic trafficking > Exocyst complex > component EXO84 (7)
